Organism: Desulfocurvibacter africanus sub africanus Walvis Bay, genome GCF_000212675.2 (Thermodesulfobacteriota); 5 of 8 orthologous groups of one pathway present.

- MET3, Sulfate adenylyltransferase small subunit (COG2046; EC 2.7.7.4): DESAF_RS01705 (WP_014258550.1, 426 aa), DESAF_RS14870 (WP_014260930.1, 570 aa)
  sulfate + ATP + H(+) = adenosine 5'-phosphosulfate + diphosphate
- CysC, Adenylylsulfate kinase (COG0529; EC 2.7.1.25): DESAF_RS05500 (WP_014259251.1, 405 aa), DESAF_RS14870 (WP_014260930.1, 570 aa), DESAF_RS18965 (WP_014261660.1, 194 aa)
  adenosine 5'-phosphosulfate + ATP = 3'-phosphoadenylyl sulfate + ADP + H(+)
- CysH, Phosphoadenylyl sulfate (PAPS) reductase (COG0175; EC 1.8.4.8): DESAF_RS09755 (WP_144082406.1, 352 aa), DESAF_RS12690 (WP_014260550.1, 490 aa), DESAF_RS14825 (WP_014260921.1, 226 aa)
  [thioredoxin]-disulfide + sulfite + adenosine 3',5'-bisphosphate + 2 H(+) = [thioredoxin]-dithiol + 3'-phosphoadenylyl sulfate
- CysE, Serine acetyltransferase (COG1045; EC 2.3.1.30): DESAF_RS06345 (WP_014259410.1, 301 aa)
  L-serine + acetyl-CoA = O-acetyl-L-serine + CoA
- CysK, Cysteine synthase (COG0031; EC 2.5.1.47): DESAF_RS06350 (WP_014259411.1, 311 aa), DESAF_RS11340 (WP_014260301.1, 779 aa)
  O-acetyl-L-serine + hydrogen sulfide = L-cysteine + acetate
Not found in this genome: CysN (COG2895), CysJ (COG0369), CysI (COG0155)

Pathway or system: Cysteine biosynthesis.
